Pathway: Steroid degradation - Sediminicurvatus halobius
KEGG pathway shai00984
Organism: Sediminicurvatus halobius (Prokaryotes > Bacteria > other Gammaproteobacteria > Sediminicurvatus)
Genes are placed on KEGG's reference pathway by orthology. The organism may not use every step.
Class: Metabolism > Xenobiotics biodegradation and metabolism

Reactions:
  3-[(3aS,4S,5R,7aS)-5-Hydroxy-7a-methyl-1-oxooctahydro-1H-inden-4-yl]-3-oxopropanoyl-CoA => Acetyl-CoA + (3aS,4S,5R,7aS)-5-Hydroxy-7a-methyl-1-oxooctahydro-1H-indene-4-carboxyl-CoA. 3-[(3aS,4S,5R,7aS)-5-Hydroxy-7a-methyl-1-oxooctahydro-1H-inden-4-yl]-3-oxopropanoyl-CoA + CoA <=> (3aS,4S,5R,7aS)-5-Hydroxy-7a-methyl-1-oxooctahydro-1H-indene-4-carboxyl-CoA + Acetyl-CoA (R13479, EC 2.3.1.16). Catalysed by acetyl-CoA acyltransferase: fadI (LMH63_03260), LMH63_07490.
  9-Carboxy-6-methyl-3,7-dioxononanoyl-CoA => Acetyl-CoA + 7-Carboxy-4-methyl-5-oxoheptanoyl-CoA. 9-Carboxy-6-methyl-3,7-dioxononanoyl-CoA + CoA <=> 7-Carboxy-4-methyl-5-oxoheptanoyl-CoA + Acetyl-CoA (R13483, EC 2.3.1.16). Catalysed by acetyl-CoA acyltransferase: fadI, LMH63_07490.
  3,24-Dioxocholest-4-en-26-oyl-CoA => Propanoyl-CoA + 3-Oxochol-4-en-24-oyl-CoA. 3,24-Dioxocholest-4-en-26-oyl-CoA + CoA <=> 3-Oxochol-4-en-24-oyl-CoA + Propanoyl-CoA (R13467, EC 2.3.1.16). Catalysed by acetyl-CoA acyltransferase: fadI, LMH63_07490.
  3,22-Dioxochol-4-en-24-oyl-CoA => Acetyl-CoA + 3-Oxopregnene-20-carboxyl-CoA. 3,22-Dioxochol-4-en-24-oyl-CoA + CoA <=> 3-Oxopregnene-20-carboxyl-CoA + Acetyl-CoA (R13471, EC 2.3.1.16). Catalysed by acetyl-CoA acyltransferase: fadI, LMH63_07490.
